# miR-31 (seed GGCAAGA)

Organism: Xenopus tropicalis
Source: TargetScanHuman 8.0
Method: default predictions from seed matches in 3' UTRs; a lower score predicts stronger repression; sites lie in this species' sequence aligned to the human 3' UTR, and genes are matched by the human symbol

Members: xtr-miR-31a AGGCAAGAUGUUGGCAUAGCUG

Cumulative weighted context++ score -0.4 or lower (7):
- bach2 (BTB domain and CNC homolog 2)
- ebf3 (EBF transcription factor 3)
- gabbr1 (gamma-aminobutyric acid (GABA) B receptor, 1)
- nck2 (NCK adaptor protein 2)
- numb (numb homolog)
- phf21b (PHD finger protein 21B)
- rbm8a (RNA binding motif protein 8A)

Score from -0.4 to -0.2 (18):
mapk6, rhobtb1, zbtb34, kank1, sephs1, fxr1, sox11, ywhae, elapor2, zswim6, ppp6c, arrdc3, ppp1r9a, rbms1, arid2, homer1, isl1, pcdh8

Score weaker than -0.2, or not scored (13):
- AHSA2
- camk2d (calcium/calmodulin dependent protein kinase (CaM kinase) II delta)
- cops2 (COP9 signalosome subunit 2)
- dgkh (diacylglycerol kinase, eta)
- DMD
- fubp1 (far upstream element binding protein 1)
- hmgn3 (high mobility group nucleosomal binding domain 3)
- jmjd8 (jumonji domain containing 8)
- qki (QKI, KH domain containing, RNA binding)
- tenm4 (teneurin transmembrane protein 4)
- tm9sf3 (transmembrane 9 superfamily member 3)
- tmem260 (transmembrane protein 260)
- zfhx4 (zinc finger homeobox 4)
